# External stimuli response > carbon dioxide > sensing and signalling > signal transducer kinase (CBC)

Organism: Brassica oleracea
Source: MapMan bin assignment (PLAZA 5.0)

Genes assigned to this bin (2):
- BolC3t15654H
- BolC5t35153H

Identifier: 26.2.1.4
Parent bin: External stimuli response > carbon dioxide > sensing and signalling
